# Protein biosynthesis > aminoacyl-tRNA synthetase activities > phenylalanine-tRNA ligase heterodimer > subunit beta

Organism: Oryza alta
Source: MapMan bin assignment (PLAZA 5.0)

Genes assigned to this bin (2):
- GWHGAZTO036133
- GWHGAZTO085067

Identifier: 17.2.16.2
Parent bin: Protein biosynthesis > aminoacyl-tRNA synthetase activities > phenylalanine-tRNA ligase heterodimer
